Organism: Micrococcus terreus. Proteins placed by automatic annotation (unreviewed entries).

Member: phenylacetate--CoA ligase (EC 6.2.1.30). Genes: SAMN04487966_107151 (A0A1I7MNR4)
  2-phenylacetate + ATP + CoA = phenylacetyl-CoA + AMP + diphosphate [RHEA:20956]

Pathway: phenylacetate degradation (aromatic compound metabolism) in Micrococcus terreus.
